Peptidoglycan biosynthesis in Enterocloster clostridioformis

Class: Cell wall biogenesis. Proteins placed by automatic annotation (unreviewed entries).

Member: D-alanine--D-alanine ligase (EC 6.3.2.4). Genes: ddl (NCTC11224_01045, A0A174JWA5)
  2 D-alanine + ATP = D-alanyl-D-alanine + ADP + phosphate + H(+) [RHEA:11224]
Member: UDP-N-acetylmuramate dehydrogenase (EC 1.3.1.98). Genes: murB (NCTC11224_05148, A0A2X2UR21)
  UDP-N-acetyl-alpha-D-muramate + NADP(+) = UDP-N-acetyl-3-O-(1-carboxyvinyl)-alpha-D-glucosamine + NADPH + H(+) [RHEA:12248]
Member: UDP-N-acetylmuramoyl-L-alanine--D-glutamate ligase (EC 6.3.2.9). Genes: murD_2 (NCTC11224_01579, A0A174GFK0), murD_1 (NCTC11224_00512, A0A174NRR6)
  UDP-N-acetyl-alpha-D-muramoyl-L-alanine + D-glutamate + ATP = UDP-N-acetyl-alpha-D-muramoyl-L-alanyl-D-glutamate + ADP + phosphate + H(+) [RHEA:16429]
Member: UDP-N-acetylglucosamine 1-carboxyvinyltransferase (EC 2.5.1.7). Genes: murAA (NCTC11224_01581, A0A174GHZ9), murAB (NCTC11224_00381, A0A174SNM2)
  phosphoenolpyruvate + UDP-N-acetyl-alpha-D-glucosamine = UDP-N-acetyl-3-O-(1-carboxyvinyl)-alpha-D-glucosamine + phosphate [RHEA:18681]
Member: UDP-N-acetylmuramate--L-alanine ligase (EC 6.3.2.8). Genes: murC (NCTC11224_01156, A0A174CT09)
  UDP-N-acetyl-alpha-D-muramate + L-alanine + ATP = UDP-N-acetyl-alpha-D-muramoyl-L-alanine + ADP + phosphate + H(+) [RHEA:23372]
Member: peptidoglycan glycosyltransferase (EC 2.4.99.28). Genes: mrcA_1 (NCTC11224_00690, A0A174DXJ4), mrcA_2 (NCTC11224_04144, A0A174H5Y8), pbpD (NCTC11224_01104, A0A2X2TYD8)
  [GlcNAc-(1->4)-Mur2Ac(oyl-L-Ala-gamma-D-Glu-L-Lys-D-Ala-D-Ala)](n)-di-trans,octa-cis-undecaprenyl diphosphate + beta-D-GlcNAc-(1->4)-Mur2Ac(oyl-L-Ala-gamma-D-Glu-L-Lys-D-Ala-D-Ala)-di-trans,octa-cis-undecaprenyl diphosphate = [GlcNAc-(1->4)-Mur2Ac(oyl-L-Ala-gamma-D-Glu-L-Lys-D-Ala-D-Ala)](n+1)-di-trans,octa-cis-undecaprenyl diphosphate + di-trans,octa-cis-undecaprenyl diphosphate + H(+) [RHEA:23708]
Member: UDP-N-acetylmuramoyl-tripeptide--D-alanyl-D-alanine ligase (EC 6.3.2.10). Genes: murF (NCTC11224_05013, A0A174QTR4)
  D-alanyl-D-alanine + UDP-N-acetyl-alpha-D-muramoyl-L-alanyl-gamma-D-glutamyl-meso-2,6-diaminopimelate + ATP = UDP-N-acetyl-alpha-D-muramoyl-L-alanyl-gamma-D-glutamyl-meso-2,6-diaminopimeloyl-D-alanyl-D-alanine + ADP + phosphate + H(+) [RHEA:28374]
Member: phospho-N-acetylmuramoyl-pentapeptide-transferase (EC 2.7.8.13). Genes: mraY (NCTC11224_01578, A0A174GI75)
  UDP-N-acetyl-alpha-D-muramoyl-L-alanyl-gamma-D-glutamyl-meso-2,6-diaminopimeloyl-D-alanyl-D-alanine + di-trans,octa-cis-undecaprenyl phosphate = di-trans,octa-cis-undecaprenyl diphospho-N-acetyl-alpha-D-muramoyl-L-alanyl-D-glutamyl-meso-2,6-diaminopimeloyl-D-alanyl-D-alanine + UMP [RHEA:28386]
Member: undecaprenyldiphospho-muramoylpentapeptide beta-N-acetylglucosaminyltransferase (EC 2.4.1.227). Genes: murG (NCTC11224_00663, A0A174DUQ7)
  di-trans,octa-cis-undecaprenyl diphospho-N-acetyl-alpha-D-muramoyl-L-alanyl-D-glutamyl-meso-2,6-diaminopimeloyl-D-alanyl-D-alanine + UDP-N-acetyl-alpha-D-glucosamine = di-trans,octa-cis-undecaprenyl diphospho-[N-acetyl-alpha-D-glucosaminyl-(1->4)]-N-acetyl-alpha-D-muramoyl-L-alanyl-D-glutamyl-meso-2,6-diaminopimeloyl-D-alanyl-D-alanine + UDP + H(+) [RHEA:31227]
Member: UDP-N-acetyl-alpha-D-muramoyl-L-alanyl-L-glutamate epimerase (EC 5.1.1.23). Genes: murL (NCTC11224_00511, A0A174NM10)
  UDP-N-acetyl-alpha-D-muramoyl-L-alanyl-L-glutamate + ATP + H2O = UDP-N-acetyl-alpha-D-muramoyl-L-alanyl-D-glutamate + AMP + diphosphate + H(+) [RHEA:58812]
Other members. Genes: NCTC11224_00958 (A0A174FPZ6), dacB_3 (NCTC11224_05241, A0A174GP17), dacC (NCTC11224_02410, A0A174ND11), murE (NCTC11224_05014, A0A174QTV5), NCTC11224_05187 (A0A174R2P1), NCTC11224_02617 (A0A2X2UE53), NCTC11224_04312 (A0A2X2UNS8), NCTC11224_05246 (A0A2X2UTB7)
